Glycine biosynthesis in Rhodococcus erythropolis PR4

Class: Amino-acid biosynthesis. Proteins placed by automatic annotation (unreviewed entries).

Sub-pathway: glycine from L-serine
Step 1 of 1: glycine hydroxymethyltransferase (EC 2.1.2.1). Genes: glyA (RER_39140, C1A1Y7), glyA (RER_42520, C1A2X5)
  (6R)-5,10-methylene-5,6,7,8-tetrahydrofolate + glycine + H2O = (6S)-5,6,7,8-tetrahydrofolate + L-serine [RHEA:15481]
